NADH dehydrogenase in Ureibacillus thermosphaericus A1

Genome GCF_002370195.2 (Bacilli); 1 of 15 orthologous groups present.

- NuoL, Membrane H+-translocase/NADH:ubiquinone oxidoreductase subunit 5 (chain L)/Multisubunit Na+/H+ antiporter, MnhA subunit (COG1009; EC 7.1.1.2): UtA1_RS02105 (WP_096549904.1, 802 aa)
  a ubiquinone + NADH + 5 H(+)(in) = a ubiquinol + NAD(+) + 4 H(+)(out)
Not found in this genome: NuoB (COG0377), NuoD (COG0649), NuoK (COG0713), NuoA (COG0838), NuoJ (COG0839), NuoC (COG0852), NuoH (COG1005), NuoN (COG1007), NuoM (COG1008), NuoG (COG1034), NuoI (COG1143), NuoF (COG1894), NuoE (COG1905), NDUFA12 (COG3761)
